# Oxidative phosphorylation - Streptomyces rochei
KEGG pathway srj00190
Organism: Streptomyces rochei (Prokaryotes > Bacteria > Actinomycetota > Streptomyces)
Genes are placed on KEGG's reference pathway by orthology. The organism may not use every step.
Class: Metabolism > Energy metabolism

## Reactions
- Succinate + Quinone => Fumarate + Hydroquinone. Quinone + Succinate <=> Hydroquinone + Fumarate (R02164, EC 1.3.5.1). Catalysed by succinate dehydrogenase flavoprotein subunit: SRO_0899, SRO_2715, SRO_2900; succinate dehydrogenase iron-sulfur subunit: SRO_0898, SRO_2716, SRO_2901; succinate dehydrogenase cytochrome b subunit: SRO_0900, SRO_2898; succinate dehydrogenase membrane anchor subunit: SRO_2899.
- Ubiquinone + NADH + H+ => Ubiquinol + NAD+. Ubiquinone + NADH + H+ + 4 H+ <=> Ubiquinol + NAD+ + 4 H+ (R11945, EC 7.1.1.2). Catalysed by NADH-quinone oxidoreductase subunit A: SRO_3113, SRO_3148; NADH-quinone oxidoreductase subunit B: SRO_3112, SRO_3147; NADH-quinone oxidoreductase subunit C: SRO_3111, SRO_3146; NADH-quinone oxidoreductase subunit D: SRO_3145, SRO_3319; NADH-quinone oxidoreductase subunit E: SRO_3144; NADH-quinone oxidoreductase subunit F: SRO_3143; NADH-quinone oxidoreductase subunit G: SRO_3142; NADH-quinone oxidoreductase subunit H: SRO_3110, SRO_3141; NADH-quinone oxidoreductase subunit I: SRO_3109, SRO_3140; NADH-quinone oxidoreductase subunit J: SRO_3108, SRO_3139; NADH-quinone oxidoreductase subunit K: SRO_3107, SRO_3138; NADH-quinone oxidoreductase subunit L: SRO_3106, SRO_3137; NADH-quinone oxidoreductase subunit M: SRO_3105, SRO_3136; NADH-quinone oxidoreductase subunit N: SRO_3104, SRO_3135.

## Other genes on the map
- SRO_1500: cytochrome ubiquinol oxidase subunit I [K00425; EC 7.1.1.7]
- SRO_3733: cytochrome ubiquinol oxidase subunit I [K00425; EC 7.1.1.7]
- SRO_3734: cytochrome d ubiquinol oxidase subunit II [K00426; EC 7.1.1.7]
- SRO_3948: RNA degradosome polyphosphate kinase [K00937; EC 2.7.4.1]
- SRO_3334: inorganic pyrophosphatase [K01507; EC 3.6.1.1]
- SRO_2470: F-type H+-transporting ATPase subunit a [K02108]
- SRO_2468: F-type H+-transporting ATPase subunit b [K02109]
- SRO_2469: F-type H+-transporting ATPase subunit c [K02110]
- SRO_2466: F0F1 ATP synthase subunit alpha [K02111; EC 7.1.2.2, 7.2.2.1]
- SRO_2464: F0F1 ATP synthase subunit beta [K02112; EC 7.1.2.2, 7.2.2.1]
- SRO_2467: F-type H+-transporting ATPase subunit delta [K02113]
- SRO_2463: F-type H+-transporting ATPase subunit epsilon [K02114]
- SRO_2465: F-type H+-transporting ATPase subunit gamma [K02115]
- SRO_5546: protoheme IX farnesyltransferase [K02257; EC 2.5.1.141]
- SRO_5549: heme A synthase [K02259; EC 1.17.99.9]
- SRO_3438: cytochrome c oxidase subunit 1 [K02274; EC 7.1.1.9]
- SRO_5308: cytochrome c oxidase subunit I [K02274; EC 7.1.1.9]
- SRO_5717: cytochrome c oxidase subunit I [K02274; EC 7.1.1.9]
- SRO_6893: cytochrome c oxidase subunit I [K02274; EC 7.1.1.9]
- SRO_5307: cytochrome c oxidase subunit II [K02275; EC 7.1.1.9]
- SRO_5312: heme-copper oxidase subunit III [K02276; EC 7.1.1.9]
- SRO_3542: oxidoreductase [K03885; EC 1.6.5.9]
- SRO_3907: NAD(P)\/FAD-dependent oxidoreductase [K03885; EC 1.6.5.9]
- SRO_4385: NAD(P)\/FAD-dependent oxidoreductase [K03885; EC 1.6.5.9]
- SRO_6734: NAD(P)\/FAD-dependent oxidoreductase [K03885; EC 1.6.5.9]
- SRO_5313: cystathionine beta-lyase [K03889; EC 7.1.1.8]
- SRO_5314: Rieske (2Fe-2S) protein [K03890; EC 7.1.1.8]
- SRO_5315: cytochrome bc complex cytochrome b subunit [K03891; EC 7.1.1.8]
- SRO_5309: cytochrome c oxidase subunit IV [K27109; EC 7.1.1.9]

## Modules complete in this genome
- NADH:quinone oxidoreductase, prokaryotes (M00144)
- Succinate dehydrogenase, prokaryotes (M00149)
- Cytochrome bc1 complex respiratory unit (M00151)
- Cytochrome c oxidase, prokaryotes (M00155)
- F-type ATPase, prokaryotes and chloroplasts (M00157)
